Organism: Flavihumibacter rivuli IMCC34838, genome GCF_018595685.2 (Bacteroidota); 5 of 5 orthologous groups of one pathway present.

- GcvP1, Glycine cleavage system protein P (pyridoxal-binding), N-terminal domain (COG0403; EC 1.4.4.2): KJS94_RS03845 (WP_214449002.1, 959 aa)
  N(6)-[(R)-lipoyl]-L-lysyl-[glycine-cleavage complex H protein] + glycine + H(+) = N(6)-[(R)-S(8)-aminomethyldihydrolipoyl]-L-lysyl-[glycine-cleavage complex H protein] + CO2
- GcvP2, Glycine cleavage system protein P (pyridoxal-binding), C-terminal domain (COG1003; EC 1.4.4.2): KJS94_RS03845 (WP_214449002.1, 959 aa)
  N(6)-[(R)-lipoyl]-L-lysyl-[glycine-cleavage complex H protein] + glycine + H(+) = N(6)-[(R)-S(8)-aminomethyldihydrolipoyl]-L-lysyl-[glycine-cleavage complex H protein] + CO2
- GcvT, Glycine cleavage system protein T (aminomethyltransferase) (COG0404; EC 2.1.2.10): KJS94_RS13705 (WP_214448043.1, 361 aa)
  N(6)-[(R)-S(8)-aminomethyldihydrolipoyl]-L-lysyl-[protein] + (6S)-5,6,7,8-tetrahydrofolate = N(6)-[(R)-dihydrolipoyl]-L-lysyl-[protein] + (6R)-5,10-methylene-5,6,7,8-tetrahydrofolate + NH4(+)
- GcvH, Glycine cleavage system protein H (lipoate-binding) (COG0509): KJS94_RS10605 (WP_214448788.1, 126 aa)
- Lpd, Dihydrolipoyl dehydrogenase (COG1249; EC 1.8.1.4): KJS94_RS07200 (WP_214449402.1, 467 aa)
  N(6)-[(R)-dihydrolipoyl]-L-lysyl-[protein] + NAD(+) = N(6)-[(R)-lipoyl]-L-lysyl-[protein] + NADH + H(+)

Pathway or system: Glycine cleavage.
